Organism: Jiangella asiatica. Proteins placed by automatic annotation (unreviewed entries).

Sub-pathway: glycine from L-serine
Step 1 of 1: glycine hydroxymethyltransferase (EC 2.1.2.1). Genes: glyA (E1269_14170, A0A4R5D7S6)
  (6R)-5,10-methylene-5,6,7,8-tetrahydrofolate + glycine + H2O = (6S)-5,6,7,8-tetrahydrofolate + L-serine [RHEA:15481]

Pathway: glycine biosynthesis (amino-acid biosynthesis) in Jiangella asiatica.
